L-lysine biosynthesis via DAP pathway in Pseudoduganella lurida

Class: Amino-acid biosynthesis. Proteins placed by automatic annotation (unreviewed entries).

Sub-pathway: (S)-tetrahydrodipicolinate from L-aspartate
Step 1 of 4: aspartate kinase (EC 2.7.2.4). Genes: IP91_00945 (A0A562RLG0)
  L-aspartate + ATP = 4-phospho-L-aspartate + ADP [RHEA:23776]
Step 2 of 4: aspartate-semialdehyde dehydrogenase (EC 1.2.1.11). Genes: asd (IP91_04325, A0A562R1G6)
  L-aspartate 4-semialdehyde + phosphate + NADP(+) = 4-phospho-L-aspartate + NADPH + H(+) [RHEA:24284]
Step 3 of 4: 4-hydroxy-tetrahydrodipicolinate synthase (EC 4.3.3.7). Genes: dapA (IP91_04276, A0A562QZF6)
  L-aspartate 4-semialdehyde + pyruvate = (2S,4S)-4-hydroxy-2,3,4,5-tetrahydrodipicolinate + H2O + H(+) [RHEA:34171]
Step 4 of 4: 4-hydroxy-tetrahydrodipicolinate reductase (EC 1.17.1.8). Genes: dapB (IP91_04628, A0A562QXI1)
  (S)-2,3,4,5-tetrahydrodipicolinate + NAD(+) + H2O = (2S,4S)-4-hydroxy-2,3,4,5-tetrahydrodipicolinate + NADH + H(+) [RHEA:35323]
  (S)-2,3,4,5-tetrahydrodipicolinate + NADP(+) + H2O = (2S,4S)-4-hydroxy-2,3,4,5-tetrahydrodipicolinate + NADPH + H(+) [RHEA:35331]

Sub-pathway: LL-2,6-diaminopimelate from (S)-tetrahydrodipicolinate (succinylase route)
Step 1 of 3: 2,3,4,5-tetrahydropyridine-2,6-dicarboxylate N-succinyltransferase (EC 2.3.1.117). Genes: dapD (IP91_02417, A0A562RC35)
  (S)-2,3,4,5-tetrahydrodipicolinate + succinyl-CoA + H2O = (S)-2-succinylamino-6-oxoheptanedioate + CoA [RHEA:17325]
Step 3 of 3: succinyl-diaminopimelate desuccinylase (EC 3.5.1.18). Genes: dapE (IP91_02412, A0A562RCG7)
  N-succinyl-(2S,6S)-2,6-diaminopimelate + H2O = (2S,6S)-2,6-diaminopimelate + succinate [RHEA:22608]

Sub-pathway: DL-2,6-diaminopimelate from LL-2,6-diaminopimelate
Step 1 of 1: diaminopimelate epimerase (EC 5.1.1.7). Genes: dapF (IP91_03953, A0A562R213)
  (2S,6S)-2,6-diaminopimelate = meso-2,6-diaminopimelate [RHEA:15393]

Sub-pathway: L-lysine from DL-2,6-diaminopimelate
Step 1 of 1: diaminopimelate decarboxylase (EC 4.1.1.20). Genes: lysA (IP91_04966, A0A562QVF8)
  meso-2,6-diaminopimelate + H(+) = L-lysine + CO2 [RHEA:15101]
